# Protein processing in endoplasmic reticulum - Oerskovia sp. KBS0722
KEGG pathway oek04141
Organism: Oerskovia sp. KBS0722 (Prokaryotes > Bacteria > Actinomycetota > Oerskovia)
Projected from a reference pathway through KEGG orthologs, so not all of it need apply to this organism.
Class: Genetic Information Processing > Folding, sorting and degradation

The endoplasmic reticulum (ER) is a subcellular organelle where proteins are folded with the help of lumenal chaperones. Newly synthesized peptides enter the ER via the sec61 pore and are glycosylated. Correctly folded proteins are packaged into transport vesicles that shuttle them to the Golgi complex. Misfolded proteins are retained within the ER lumen in complex with molecular chaperones. Proteins that are terminally misfolded bind to BiP and are directed toward degradation through the proteasome in a process called ER-associated degradation (ERAD). Accumulation of misfolded proteins in the ER causes ER stress and activates a signaling pathway called the unfolded protein response (UPR). In certain severe situations, however, the protective mechanisms activated by the UPR are not sufficient to restore normal ER function and cells die by apoptosis.

[Genes]
FFI11_011515: HSP90 family protein [K04079]
FFI11_004945: Hsp20/alpha crystallin family protein [K13993]
